Organism: Halomonas heilongjiangensis. Proteins placed by automatic annotation (unreviewed entries).

Sub-pathway: 5-phospho-alpha-D-ribose 1-diphosphate from D-ribose 5-phosphate (route I)
Step 1 of 1: ribose-phosphate diphosphokinase (EC 2.7.6.1). Genes: prs (C1H66_22035, A0A2N7TFI8)
  D-ribose 5-phosphate + ATP = 5-phospho-alpha-D-ribose 1-diphosphate + AMP + H(+) [RHEA:15609]

Not placed at a step:
Member: phosphopentomutase (EC 5.4.2.7). Genes: deoB (C1H66_10500, A0A2N7TMK6)
  2-deoxy-alpha-D-ribose 1-phosphate = 2-deoxy-D-ribose 5-phosphate [RHEA:27658]
  alpha-D-ribose 1-phosphate = D-ribose 5-phosphate [RHEA:18793]

Pathway: 5-phospho-alpha-D-ribose 1-diphosphate biosynthesis (metabolic intermediate biosynthesis) in Halomonas heilongjiangensis.
